Organism: Glycine max
Source: PlantRegMap
Method: promoter motif matches that lie in conserved elements or pass the FunTFBS conservation filter

Targets with a functional binding site (FunTFBS) (75):
Glyma.04G177900, Glyma.11G198400, Glyma.01G103700, Glyma.13G331000, Glyma.13G326200, Glyma.11G183800, Glyma.10G208200, Glyma.19G263100, Glyma.18G268600, Glyma.02G194400, Glyma.14G134700, Glyma.03G165100, Glyma.12G073200, Glyma.12G017900, Glyma.07G270800, Glyma.01G150500, Glyma.02G078200, Glyma.13G135500, Glyma.07G198000, Glyma.08G005900, Glyma.17G232900, Glyma.12G074400, Glyma.18G054100, Glyma.07G099800, Glyma.03G234000,
Glyma.12G147400, Glyma.18G287200, Glyma.16G212400, Glyma.13G343900, Glyma.14G105800, Glyma.17G048900, Glyma.11G139500, Glyma.13G110700, Glyma.15G001800, Glyma.09G018800, Glyma.18G028800, Glyma.15G195000, Glyma.02G009800, Glyma.20G049000, Glyma.13G104600, Glyma.01G052800, Glyma.07G045600, Glyma.02G270600, Glyma.08G209700, Glyma.17G123400, Glyma.02G204400, Glyma.16G117100, Glyma.12G176100, Glyma.01G036100, Glyma.11G094800,
Glyma.09G143700, Glyma.17G196300, Glyma.19G005500, Glyma.13G272400, Glyma.17G253800, Glyma.17G057100, Glyma.11G071100, Glyma.12G063100, Glyma.03G257500, Glyma.06G300700, Glyma.09G062100, Glyma.08G070900, Glyma.18G118200, Glyma.18G257900, Glyma.09G206200, Glyma.17G169700, Glyma.04G176400, Glyma.19G247600, Glyma.09G061900, Glyma.19G158700, Glyma.10G238100, Glyma.19G142300, Glyma.08G297400, Glyma.08G337000, Glyma.01G172100

Targets with a motif in a conserved element (202):
Glyma.11G210200, Glyma.09G224400, Glyma.20G013000, Glyma.18G186100, Glyma.01G180100, Glyma.03G065400, Glyma.15G057700, Glyma.06G113900, Glyma.09G118200, Glyma.08G181400, Glyma.19G041600, Glyma.12G174700, Glyma.14G068300, Glyma.19G068300, Glyma.03G078000, Glyma.05G120100, Glyma.01G036600, Glyma.13G209100, Glyma.06G011800, Glyma.10G010400, Glyma.13G052400, Glyma.12G186100, Glyma.08G191400, Glyma.12G002400, Glyma.01G128100,
Glyma.U029600, Glyma.15G050900, Glyma.08G044400, Glyma.17G210200, Glyma.07G191400, Glyma.16G022200, Glyma.15G087900, Glyma.19G066400, Glyma.04G209800, Glyma.07G120100, Glyma.03G186400, Glyma.08G253200, Glyma.15G169600, Glyma.14G105300, Glyma.15G266500, Glyma.03G082800, Glyma.18G204800, Glyma.02G200800, Glyma.17G179000, Glyma.07G218200, Glyma.04G112000, Glyma.07G098400, Glyma.18G106500, Glyma.06G141800, Glyma.13G067100,
Glyma.14G136100, Glyma.15G092100, Glyma.16G076700, Glyma.02G306600, Glyma.16G196400, Glyma.14G110700, Glyma.17G054300, Glyma.09G027700, Glyma.13G100600, Glyma.18G295300, Glyma.08G358700, Glyma.09G160900, Glyma.U028900, Glyma.03G139600, Glyma.07G229700, Glyma.09G278300, Glyma.20G188000, Glyma.10G213500, Glyma.20G015800, Glyma.16G066800, Glyma.13G102000, Glyma.11G030000, Glyma.09G156200, Glyma.10G070600, Glyma.01G180400,
Glyma.20G177600, Glyma.08G309600, Glyma.05G205400, Glyma.07G122800, Glyma.10G009200, Glyma.16G206900, Glyma.20G149000, Glyma.10G124500, Glyma.12G189000, Glyma.10G208000, Glyma.14G006500, Glyma.03G100400, Glyma.17G052400, Glyma.14G107400, Glyma.06G172600, Glyma.09G130900, Glyma.10G282800, Glyma.08G227800, Glyma.01G018200, Glyma.18G226200, Glyma.11G010000, Glyma.18G242900, Glyma.15G014700, Glyma.08G350000, Glyma.08G012300,
Glyma.13G116300, Glyma.04G229900, Glyma.17G097200, Glyma.05G150100, Glyma.17G166200, Glyma.16G144500, Glyma.18G275800, Glyma.16G009900, Glyma.01G135600, Glyma.11G108200, Glyma.13G225900, Glyma.06G140600, Glyma.12G030700, Glyma.14G211200, Glyma.05G119700, Glyma.06G119800, Glyma.07G019800, Glyma.06G218800, Glyma.08G230300, Glyma.06G268300, Glyma.05G014700, Glyma.17G009700, Glyma.04G171100, Glyma.01G211900, Glyma.02G224000,
Glyma.07G153800, Glyma.07G067700, Glyma.16G020000, Glyma.14G094400, Glyma.17G163000, Glyma.11G061900, Glyma.12G235900, Glyma.08G045700, Glyma.02G061300, Glyma.20G014400, Glyma.09G049000, Glyma.15G086200, Glyma.18G180400, Glyma.02G311900, Glyma.13G316300, Glyma.16G147800, Glyma.05G048500, Glyma.04G243500, Glyma.16G210300, Glyma.17G201500, Glyma.12G076600, Glyma.17G229100, Glyma.01G019300, Glyma.20G012900, Glyma.17G081300,
Glyma.05G201400, Glyma.07G063700, Glyma.01G245700, Glyma.01G004600, Glyma.05G017400, Glyma.20G125500, Glyma.01G167200, Glyma.08G064400, Glyma.18G064900, Glyma.09G162000, Glyma.09G133900, Glyma.13G103100, Glyma.08G140800, Glyma.13G157400, Glyma.11G065500, Glyma.06G187000, Glyma.18G023000, Glyma.15G224800, Glyma.16G177500, Glyma.15G187200, Glyma.17G033000, Glyma.12G094800, Glyma.18G238200, Glyma.11G077600, Glyma.09G184800,
Glyma.02G029400, Glyma.17G123200, Glyma.13G277800, Glyma.13G101800, Glyma.12G122500, Glyma.18G241500, Glyma.07G254100, Glyma.09G204700, Glyma.13G220300, Glyma.11G063800, Glyma.18G183100, Glyma.11G060700, Glyma.10G227700, Glyma.05G103500, Glyma.18G272100, Glyma.20G081500, Glyma.10G212300, Glyma.05G008400, Glyma.18G178000, Glyma.13G047400, Glyma.02G248200, Glyma.10G083100, Glyma.10G069200, Glyma.16G081500, Glyma.18G011200,
Glyma.13G308000, Glyma.15G222100

Regulon: Glyma.08G218600 targets
